Sulfur relay system - Flavobacteriaceae bacterium AU392
KEGG pathway fbq04122
Organism: Flavobacteriaceae bacterium AU392 (Prokaryotes > Bacteria > Bacteroidota > unclassified Flavobacteriaceae)
Projected from a reference pathway through KEGG orthologs, so not all of it need apply to this organism.
Class: Genetic Information Processing > Folding, sorting and degradation

[Interactions and regulation (reference wiring, genes placed by orthology)]
- D1817_10205 [iscS] activates D1817_09585 [TST].
- D1817_15205 [moaD] binds moeB.
- D1817_15205 [moaD] activates D1817_15215 [MOCS2B].
- D1817_10205 [iscS] activates moeB.

[Genes]
- D1817_10205: cysteine desulfurase [K04487; EC 2.8.1.7]
- D1817_09585: sulfurtransferase [K01011; EC 2.8.1.1, 2.8.1.2]
- mnmA (D1817_06310): tRNA 2-thiouridine(34) synthase MnmA [K00566; EC 2.8.1.13]
- D1817_15215: molybdenum cofactor biosynthesis protein MoaE [K03635; EC 2.8.1.12]
- moaA (D1817_15225): GTP 3',8-cyclase MoaA [K03639; EC 4.1.99.22]
- D1817_15205: MoaD/ThiS family protein [K03636]
- moeB (D1817_15210): molybdopterin-synthase adenylyltransferase MoeB [K21147; EC 2.7.7.80, 2.7.7.-, 2.8.1.11, 2.8.1.-]
- D1817_15220: bifunctional molybdenum cofactor biosynthesis protein MoaC/MoaB [K03637; EC 4.6.1.17]
- thiS (D1817_01710): sulfur carrier protein ThiS [K03154]
